676740518 targets
Sisymbrium irio, PlantRegMap

Method: promoter scan with the factor's binding motif, no further support

Genes with the motif in their promoter (593):
676695458, 676696340, 676697336, 676697338, 676697424, 676697984, 676698900, 676699128, 676699346, 676699384, 676699544, 676700198, 676700438, 676700918, 676701052, 676701060, 676701236, 676701270, 676701394, 676701524, 676701628, 676701656, 676701678, 676701770, 676702232,
676702476, 676702616, 676702972, 676703086, 676703210, 676703678, 676703770, 676703966, 676704040, 676704150, 676704226, 676704338, 676704428, 676704556, 676704854, 676705000, 676705088, 676705230, 676705434, 676705470, 676705596, 676705672, 676705778, 676706038, 676706224,
676706334, 676706450, 676706964, 676706980, 676706982, 676707182, 676707216, 676707364, 676707586, 676707730, 676707818, 676708286, 676708358, 676708646, 676708654, 676708660, 676709068, 676709476, 676709482, 676709486, 676709740, 676709746, 676709828, 676709924, 676709934,
676709946, 676710198, 676710340, 676710700, 676710764, 676710986, 676711022, 676711184, 676711414, 676711938, 676712456, 676712458, 676712926, 676712982, 676713392, 676713538, 676713654, 676713762, 676713764, 676713826, 676713910, 676713912, 676713932, 676714102, 676714458,
676714654, 676715082, 676715192, 676715194, 676715312, 676715314, 676715474, 676715488, 676715490, 676715646, 676716580, 676716726, 676716766, 676716916, 676717296, 676717316, 676717506, 676717622, 676717672, 676717674, 676718070, 676718174, 676718424, 676718524, 676718682,
676718750, 676718850, 676718880, 676719104, 676719164, 676719336, 676719364, 676720632, 676720658, 676720900, 676721106, 676721578, 676721634, 676721840, 676722284, 676722650, 676722652, 676722818, 676723298, 676723466, 676723468, 676723530, 676723728, 676723964, 676723994,
676724998, 676725088, 676725382, 676725638, 676726500, 676726990, 676726992, 676727146, 676727228, 676727428, 676727558, 676727606, 676727866, 676729818, 676729894, 676730196, 676730314, 676730496, 676730670, 676730760, 676731018, 676731488, 676731490, 676731716, 676731896,
676732136, 676732502, 676732558, 676732604, 676732862, 676732876, 676733032, 676733216, 676733344, 676733426, 676733620, 676733982, 676733986, 676733988, 676734058, 676734256, 676734326, 676734510, 676734930, 676735030, 676735120, 676735318, 676735442, 676735794, 676735796,
676735936, 676736044, 676736138, 676736192, 676736280, 676736300, 676736498, 676736602, 676736688, 676736734, 676736836, 676736900, 676737062, 676737098, 676737104, 676737320, 676737444, 676737508, 676737568, 676737618, 676737700, 676737820, 676738072, 676738134, 676738470,
676738510, 676738544, 676738624, 676738632, 676738790, 676738974, 676738976, 676739072, 676739228, 676739548, 676739618, 676739768, 676739772, 676739778, 676739836, 676740004, 676740132, 676740212, 676740222, 676740750, 676740938, 676741258, 676741518, 676741712, 676741744,
676741906, 676741976, 676741978, 676742002, 676742368, 676742592, 676742608, 676742622, 676742864, 676742870, 676743168, 676743262, 676743366, 676743694, 676743858, 676744000, 676744012, 676744014, 676744264, 676744268, 676744352, 676744358, 676744480, 676744662, 676744698,
676744766, 676745126, 676745196, 676745200, 676745258, 676745448, 676745576, 676745714, 676745772, 676745842, 676746106, 676746282, 676746308, 676746524, 676746598, 676746656, 676746800, 676746962, 676747436, 676747770, 676747938, 676747974, 676747996, 676748082, 676748084,
676748128, 676748296, 676748310, 676748376, 676748426, 676748428, 676748458, 676748612, 676748814, 676748852, 676748958, 676749254, 676749266, 676749582, 676749618, 676749620, 676749688, 676749892, 676749914, 676750366, 676750458, 676750572, 676750624, 676750658, 676750846,
676751154, 676751170, 676751176, 676751368, 676751372, 676751424, 676751580, 676751584, 676751660, 676751920, 676752142, 676752176, 676752318, 676752430, 676752438, 676752576, 676752632, 676752768, 676752774, 676753208, 676753510, 676754088, 676754460, 676754462, 676754464,
676754528, 676754578, 676754580, 676754890, 676755018, 676755422, 676755804, 676755818, 676755906, 676756062, 676756130, 676756376, 676756444, 676756520, 676756804, 676756990, 676757062, 676757820, 676757832, 676757842, 676758016, 676758148, 676758602, 676758820, 676759360,
676759378, 676759380, 676759426, 676759448, 676759486, 676759578, 676759728, 676759788, 676759800, 676760264, 676760404, 676760456, 676760750, 676760760, 676760856, 676760902, 676760922, 676761122, 676761138, 676761150, 676761546, 676761778, 676762442, 676762578, 676762644,
676762646, 676762732, 676762934, 676762958, 676763552, 676763590, 676763606, 676763930, 676763944, 676764154, 676764216, 676764396, 676764436, 676764438, 676764636, 676764684, 676765048, 676765052, 676765178, 676765212, 676765340, 676765496, 676765498, 676765900, 676765950,
676766254, 676766300, 676766784, 676766860, 676766884, 676766892, 676766966, 676767282, 676767290, 676767314, 676767322, 676767462, 676768210, 676768304, 676768632, 676768930, 676769702, 676769828, 676769888, 676770382, 676770842, 676770844, 676770966, 676771490, 676771728,
676772012, 676772590, 676772630, 676772636, 676772684, 676772768, 676772772, 676772928, 676773500, 676773546, 676773560, 676773904, 676774268, 676774682, 676774858, 676775036, 676775136, 676775410, 676775782, 676775830, 676776284, 676776346, 676776538, 676776658, 676776668,
676776694, 676776808, 676777130, 676777156, 676777212, 676777214, 676777226, 676777288, 676777290, 676777520, 676777522, 676777630, 676777972, 676777976, 676778002, 676778382, 676778454, 676778502, 676778758, 676778820, 676778876, 676778976, 676779240, 676779502, 676779520,
676779882, 676779900, 676779904, 676779962, 676781174, 676781212, 676781304, 676781508, 676781596, 676781818, 676782102, 676782104, 676782532, 676782768, 676782904, 676782970, 676782996, 676783106, 676783230, 676783302, 676783418, 676783574, 676783674, 676783684, 676784002,
676784156, 676784642, 676784684, 676784784, 676784856, 676785326, 676785346, 676785552, 676785578, 676785702, 676785842, 676785914, 676785950, 676785956, 676786116, 676786256, 676786574, 676786788, 676786832, 676786838, 676786938, 676787010, 676787264, 676787286, 676787730,
676787734, 676787770, 676787856, 676788366, 676788494, 676788604, 676788672, 676788732, 676788768, 676788846, 676789018, 676789180, 676789460, 676789822, 676789832, 676789834, 676789888, 676789890, 676789920, 676789942, 676789962, 676790168, 676790592, 676790764, 676791066,
676791240, 676791252, 676792006, 676792108, 676792396, 676792826, 676792868, 676793036, 676793888, 676793918, 676793920, 676793934, 676794076, 676794194, 676794370, 676794386, 676794446, 676794802
